Organism: Roseateles puraquae. Proteins placed by automatic annotation (unreviewed entries).

Other members. Genes: CDO81_02905 (A0A254NCG7)

Pathway: purine nucleoside salvage (purine metabolism) in Roseateles puraquae.
